arginine degradation IV (arginine decarboxylase/agmatine deiminase pathway)

Organism: Yersinia pestis CO92
Source: YPES214092Cyc 21.5 (computationally predicted pathway/genome database)

Identifier: ARGDEG-III-PWY
Pathway class: L-arginine Degradation
Evidence: computational

Steps:
1. H+ + L-arginine => CO2 + agmatine (EC 4.1.1.19; ARGDECARBOX-RXN)
   enzyme: arginine decarboxylase, encoded by speA (YPO0929)
2. H2O + agmatine => ammonium + N-carbamoylputrescine (EC 3.5.3.12; AGMATINE-DEIMINASE-RXN)
   enzyme: agmatine deiminase, encoded by YPO0939
3. 2 H+ + N-carbamoylputrescine + H2O => putrescine + CO2 + ammonium (EC 3.5.1.53; N-CARBAMOYLPUTRESCINE-AMIDASE-RXN)
   no enzyme is linked to this step in the database

Genes (2): speA, aguA
